DUMP biosynthesis in Cobetia crustatorum

Class: Pyrimidine metabolism. Proteins placed by automatic annotation (unreviewed entries).

Sub-pathway: dUMP from dCTP (dUTP route)
Step 1 of 2: dCTP deaminase (EC 3.5.4.13). Genes: dcd (FQP86_08870, A0A558HNJ7)
  dCTP + H2O + H(+) = dUTP + NH4(+) [RHEA:22680]
Step 2 of 2: dUTP diphosphatase (EC 3.6.1.23). Genes: dut (FQP86_14045, A0A558HGX8)
  dUTP + H2O = dUMP + diphosphate + H(+) [RHEA:10248]
